Repression of WNT target genes

Organism: Xenopus tropicalis
Source: Reactome R-XTR-4641265

Inferred computationally, by protein orthology, from the curated human pathway; names of forms and residue numbers follow that pathway's proteins.

References, PMID: 10831834, 15121853, 20925119, 22305159, 11266540, 8955148

Parent pathway: Degradation of beta-catenin by the destruction complex

Steps in order:

Reaction 1: TLE oligomerizes
Inputs: 4 TLE
Outputs: TLE tetramer
Takes place in: nucleoplasm
Where:
  TLE = any of TLE1, TLE2, TLE4
  TLE tetramer = any of TLE1 tetramer, TLE2 tetramer, TLE4 tetramer
  TLE1 tetramer = complex of 4 TLE1
  TLE2 tetramer = complex of 4 TLE2
  TLE4 tetramer = complex of 4 TLE4
References, PMID: 11934263, 15768032, 10831834, 19460168, 10485845, 15121853, 9819412, 11266540, 9751710, 8955148
Followed by: step 2

Reaction 2: TLE tetramers bind TCF/LEF at WNT promoters
Inputs: TLE tetramer + 'canonical' WNT target genes:TCF/LEF
Outputs: 'canonical' WNT target gene:TCF/LEF:TLE tetramer
Takes place in: nucleoplasm
Where:
  'canonical' WNT target genes:TCF/LEF = complex of TCF/LEF, Ghost homologue of 'canonical' WNT target genes
  TCF/LEF = any of LEF1, TCF7L1
  'canonical' WNT target gene:TCF/LEF:TLE tetramer = complex of TLE tetramer, 'canonical' WNT target genes:TCF/LEF
References, PMID: 15768032, 10831834, 19460168, 10485845, 15121853, 9819412, 9751710, 11266540, 8955148

Members (5): lef1, tcf7l1, tle1, tle2, tle4